Archaella in Methanocella arvoryzae MRE50

Genome GCF_000063445.1 (Euryarchaeota); 8 of 14 orthologous groups present.

- ArlA, Archaellin (archaeal flagellin) ArlA/FlaB (COG1681): RCI_RS13640 (WP_012037038.1, 191 aa)
- ArlJ, Archaellum membrane component ArlJ/FlaJ (COG1955): RCI_RS09550 (WP_012036227.1, 630 aa), RCI_RS10770 (WP_012036466.1, 297 aa), RCI_RS10775 (WP_048198484.1, 287 aa), RCI_RS12855 (WP_012036883.1, 652 aa), RCI_RS13705 (WP_158308928.1, 540 aa)
- ArlH, Archaellum ATP-binding component ArlH/FlaH (COG2874): RCI_RS13695 (WP_012037048.1, 246 aa)
- ArlG, Archaellum component ArlG, ArlG/FlaF/FlaG flagellin family (COG3354): RCI_RS13675 (WP_012037044.1, 162 aa), RCI_RS13680 (WP_012037045.1, 164 aa)
- ArnR, Transcriptional regulator of archaellar expression ArnR (COG4742): RCI_RS07930 (WP_012035906.1, 259 aa), RCI_RS11255 (WP_012036565.1, 259 aa), RCI_RS11315 (WP_148266737.1, 251 aa), RCI_RS11325 (WP_012036580.1, 240 aa)
- CheF, Archaeal chemotaxis protein CheF (COG2469): RCI_RS13425 (WP_012036996.1, 297 aa)
- EarA, Transcriptional regulator of archaellar operon (COG3373): RCI_RS07095 (WP_012035732.1, 129 aa), RCI_RS07100 (WP_012035733.1, 141 aa), RCI_RS08025 (WP_081477306.1, 123 aa), RCI_RS09600 (WP_048198410.1, 108 aa), RCI_RS10040 (WP_012036324.1, 97 aa), RCI_RS15740 (WP_012035870.1, 128 aa), RCI_RS17375 (WP_269446500.1, 88 aa)
- TbsP, Regulator of haloarchaeal motility, adhesion and cell morphology (COG6084): RCI_RS04200 (WP_012035154.1, 131 aa), RCI_RS05355 (WP_012035379.1, 120 aa), RCI_RS08305 (WP_012035977.1, 142 aa)
Not found in this genome: ArlD (COG3351), ArlC (COG3352), ArlF (COG3353), AbfR1 (COG3355), ArlK (COG6082), ArlX (COG6090)
